Organism: Corynebacterium hindlerae. Proteins placed by automatic annotation (unreviewed entries).

Sub-pathway: dUMP from dCTP
Step 1 of 1: dCTP deaminase (dUMP-forming) (EC 3.5.4.30). Genes: dcd (HW450_08855, A0A7G5FCY0)
  dCTP + 2 H2O = dUMP + NH4(+) + diphosphate [RHEA:19205]

Sub-pathway: dUMP from dCTP (dUTP route)
Step 2 of 2: dUTP diphosphatase (EC 3.6.1.23). Genes: dut (HW450_01445, A0A7G5FIF5)
  dUTP + H2O = dUMP + diphosphate + H(+) [RHEA:10248]

Pathway: dUMP biosynthesis (pyrimidine metabolism) in Corynebacterium hindlerae.
